Organism: Cardiobacterium hominis ATCC 15826. Proteins placed by automatic annotation (unreviewed entries).

Sub-pathway: sn-glycerol 3-phosphate from glycerol
Step 1 of 1: glycerol kinase (EC 2.7.1.30). Genes: glpK (HMPREF0198_1624, C8NAU6)
  glycerol + ATP = sn-glycerol 3-phosphate + ADP + H(+) [RHEA:21644]

Pathway: glycerol degradation via glycerol kinase pathway (polyol metabolism) in Cardiobacterium hominis ATCC 15826.
